A KEGG organism pathway
Organism: Agrobacterium rubi (Prokaryotes > Bacteria > Alphaproteobacteria > Agrobacterium)
Derived from the reference map by orthology, which does not show that the pathway is active here.

## Reaction sequence 1
1. (S)-Malate <=> Pyruvate + CO2. (S)-Malate + NADP+ <=> Pyruvate + CO2 + NADPH + H+ (R00216, EC 1.1.1.40). Catalysed by malate dehydrogenase (oxaloacetate-decarboxylating)(NADP+): G6M88_01205, G6M88_19935.
2. Pyruvate => Phosphoenolpyruvate. ATP + Pyruvate + Orthophosphate <=> AMP + Phosphoenolpyruvate + Diphosphate (R00206, EC 2.7.9.1). Catalysed by pyruvate, orthophosphate dikinase: G6M88_11175.

## Reaction sequence 2 (genes listed for only part of it)
1. CO2 + D-Ribulose 1,5-bisphosphate => 3-Phospho-D-glycerate. Reaction R00024. No gene is listed for this step.
2. 3-Phospho-D-glycerate => 3-Phospho-D-glyceroyl phosphate. ATP + 3-Phospho-D-glycerate <=> ADP + 3-Phospho-D-glyceroyl phosphate (R01512, EC 2.7.2.3). Catalysed by phosphoglycerate kinase: G6M88_05035.
3. 3-Phospho-D-glyceroyl phosphate => D-Glyceraldehyde 3-phosphate. D-Glyceraldehyde 3-phosphate + Orthophosphate + NAD+ <=> 3-Phospho-D-glyceroyl phosphate + NADH + H+ (R01061, EC 1.2.1.12). Catalysed by glyceraldehyde 3-phosphate dehydrogenase (phosphorylating): gap (G6M88_05020).
4. D-Glyceraldehyde 3-phosphate <=> Glycerone phosphate (R01015, EC 5.3.1.1). Catalysed by triosephosphate isomerase (TIM): G6M88_00075.
5. D-Glyceraldehyde 3-phosphate + Glycerone phosphate => D-Fructose 1,6-bisphosphate. D-Fructose 1,6-bisphosphate <=> Glycerone phosphate + D-Glyceraldehyde 3-phosphate (R01068, EC 4.1.2.13). Catalysed by fructose-bisphosphate aldolase, class I: G6M88_05040; fructose-bisphosphate aldolase, class II: G6M88_20460, G6M88_23685.
6. D-Fructose 1,6-bisphosphate => D-Fructose 6-phosphate. Reaction R00762. No gene is listed for this step.
7. D-Fructose 6-phosphate + D-Glyceraldehyde 3-phosphate <=> D-Erythrose 4-phosphate + D-Xylulose 5-phosphate (R01067, EC 2.2.1.1). Catalysed by transketolase: tkt (G6M88_05015), tkt (G6M88_21075).
8. D-Erythrose 4-phosphate + Glycerone phosphate => Sedoheptulose 1,7-bisphosphate. Sedoheptulose 1,7-bisphosphate <=> Glycerone phosphate + D-Erythrose 4-phosphate (R01829, EC 4.1.2.13). Catalysed by fructose-bisphosphate aldolase, class I: G6M88_05040; fructose-bisphosphate aldolase, class II: G6M88_20460, G6M88_23685.
9. From the product of step 7: D-Erythrose 4-phosphate + D-Fructose 6-phosphate => Sedoheptulose 7-phosphate + D-Glyceraldehyde 3-phosphate. Sedoheptulose 7-phosphate + D-Glyceraldehyde 3-phosphate <=> D-Erythrose 4-phosphate + D-Fructose 6-phosphate (R08575, EC 2.2.1.2). Catalysed by transaldolase: tal (G6M88_05825).
10. From the product of step 8: Sedoheptulose 1,7-bisphosphate => Sedoheptulose 7-phosphate. Reaction R01845. No gene is listed for this step.
11. Sedoheptulose 7-phosphate + D-Glyceraldehyde 3-phosphate <=> D-Ribose 5-phosphate + D-Xylulose 5-phosphate (R01641, EC 2.2.1.1). Catalysed by transketolase: tkt.
12. D-Ribose 5-phosphate <=> D-Ribulose 5-phosphate (R01056, EC 5.3.1.6). Catalysed by ribose 5-phosphate isomerase A: rpiA (G6M88_01430).
13. From the product of step 11: D-Xylulose 5-phosphate => D-Ribulose 5-phosphate. D-Ribulose 5-phosphate <=> D-Xylulose 5-phosphate (R01529, EC 5.1.3.1). Catalysed by ribulose-phosphate 3-epimerase: G6M88_01620.
14. D-Ribulose 5-phosphate => D-Ribulose 1,5-bisphosphate. Reaction R01523. No gene is listed for this step.

## Further reactions
* Oxaloacetate => (S)-Malate. (S)-Malate + NAD+ <=> Oxaloacetate + NADH + H+ (R00342, EC 1.1.1.37). Catalysed by malate dehydrogenase: mdh (G6M88_06645), G6M88_25880.
* Oxaloacetate => Phosphoenolpyruvate. ATP + Oxaloacetate <=> ADP + Phosphoenolpyruvate + CO2 (R00341, EC 4.1.1.49). Catalysed by phosphoenolpyruvate carboxykinase (ATP): G6M88_07705.

Name of this pathway: Carbon fixation in photosynthetic organisms - Agrobacterium rubi
KEGG pathway arui00710
Class: Metabolism > Energy metabolism

## Modules complete in this genome
* CAM (Crassulacean acid metabolism), light (M00169)
